# Purine metabolism - Arboribacterium acericorticis IAD-21
KEGG pathway aacr00230
Organism: Arboribacterium acericorticis IAD-21
The steps and any description are KEGG's general ones. This genome's genes are matched to them by orthology.
Only part of this genome's gene assignments is listed here.
Class: Metabolism > Nucleotide metabolism

## Reactions
* 2-(Formamido)-N1-(5'-phosphoribosyl)acetamidine => Aminoimidazole ribotide. ATP + 2-(Formamido)-N1-(5'-phosphoribosyl)acetamidine <=> ADP + Orthophosphate + Aminoimidazole ribotide (R04208, EC 6.3.3.1). Catalysed by phosphoribosylformylglycinamidine cyclo-ligase: purM (IAD21_02476).
* Hypoxanthine => IMP. IMP + Diphosphate <=> Hypoxanthine + 5-Phospho-alpha-D-ribose 1-diphosphate (R01132, EC 2.4.2.8). Catalysed by hypoxanthine phosphoribosyltransferase: hpt (IAD21_04087).
* Xanthine => Xanthosine 5'-phosphate. Xanthosine 5'-phosphate + Diphosphate <=> Xanthine + 5-Phospho-alpha-D-ribose 1-diphosphate (R02142, EC 2.4.2.8). Catalysed by hypoxanthine phosphoribosyltransferase: hpt.
* Urea => HCO3- + Ammonia. Urea + 2 H2O <=> HCO3- + 2 Ammonia (R13420, EC 3.5.1.5). Catalysed by urease subunit alpha: ureC (IAD21_02849).
* Guanine => GMP. GMP + Diphosphate <=> Guanine + 5-Phospho-alpha-D-ribose 1-diphosphate (R01229, EC 2.4.2.8). Catalysed by hypoxanthine phosphoribosyltransferase: hpt.
* Sulfate => Adenylyl sulfate. ATP + Sulfate <=> Diphosphate + Adenylyl sulfate (R00529, EC 2.7.7.4). Catalysed by sulfate adenylyltransferase subunit 2: cysD (IAD21_06101).
